KDO(2)-lipid A biosynthesis in Gemmobacter megaterium

Class: Glycolipid biosynthesis. Proteins placed by automatic annotation (unreviewed entries).

Other members. Genes: acpP (SAMN05421774_101175, A0A1N7K1X7)
